Fatty acid biosynthesis - Psychroflexus torquis
KEGG pathway ptq00061
Organism: Psychroflexus torquis (Prokaryotes > Bacteria > Bacteroidota > Psychroflexus)
Derived from the reference map by orthology, which does not show that the pathway is active here.
Class: Metabolism > Lipid metabolism

[Fatty acid biosynthesis, elongation (module M00083, complete in this genome)]
1. Acetyl-[acyl-carrier protein] + Malonyl-[acyl-carrier protein] => Acetoacetyl-[acp]. Acetyl-[acyl-carrier protein] + Malonyl-[acyl-carrier protein] <=> Acetoacetyl-[acp] + CO2 + Acyl-carrier protein (R04355, EC 2.3.1.179, 2.3.1.41). Catalysed by 3-oxoacyl-[acyl-carrier-protein] synthase I: P700755_000479; 3-oxoacyl-[acyl-carrier-protein] synthase II: P700755_002075.
2. Acetoacetyl-[acp] <=> (3R)-3-Hydroxybutanoyl-[acyl-carrier protein]. (3R)-3-Hydroxybutanoyl-[acyl-carrier protein] + NADP+ <=> Acetoacetyl-[acp] + NADPH + H+ (R04533, EC 1.1.1.100). Catalysed by 3-oxoacyl-[acyl-carrier protein] reductase: P700755_003869.
3. (3R)-3-Hydroxybutanoyl-[acyl-carrier protein] <=> But-2-enoyl-[acyl-carrier protein]. (3R)-3-Hydroxybutanoyl-[acyl-carrier protein] <=> But-2-enoyl-[acyl-carrier protein] + H2O (R04428, EC 4.2.1.59). Catalysed by 3-hydroxyacyl-[acyl-carrier-protein] dehydratase: P700755_000480; UDP-3-O-[3-hydroxymyristoyl] N-acetylglucosamine deacetylase / 3-hydroxyacyl-[acyl-carrier-protein] dehydratase: P700755_003876.
4. But-2-enoyl-[acyl-carrier protein] <=> Butyryl-[acp]. Butyryl-[acp] + NAD+ <=> But-2-enoyl-[acyl-carrier protein] + NADH + H+ (R04429, EC 1.3.1.9). Catalysed by enoyl-[acyl-carrier protein] reductase I: P700755_000564, P700755_003928; enoyl-[acyl-carrier protein] reductase II: P700755_003095. Alternatively: Butyryl-[acp] + NADP+ <=> But-2-enoyl-[acyl-carrier protein] + NADPH + H+ (R04430, EC 1.3.1.10, 1.3.1.104). Catalysed by enoyl-[acyl-carrier protein] reductase I: P700755_000564, P700755_003928; enoyl-[acyl-carrier protein] reductase III: P700755_000481.
5. Butyryl-[acp] + Malonyl-[acyl-carrier protein] => 3-Oxohexanoyl-[acp]. Butyryl-[acp] + Malonyl-[acyl-carrier protein] <=> 3-Oxohexanoyl-[acp] + CO2 + Acyl-carrier protein (R04952, EC 2.3.1.179, 2.3.1.41). Catalysed by 3-oxoacyl-[acyl-carrier-protein] synthase I: P700755_000479; 3-oxoacyl-[acyl-carrier-protein] synthase II: P700755_002075.
6. 3-Oxohexanoyl-[acp] <=> (3R)-3-Hydroxyhexanoyl-[acyl-carrier protein]. (3R)-3-Hydroxyhexanoyl-[acyl-carrier protein] + NADP+ <=> 3-Oxohexanoyl-[acp] + NADPH + H+ (R04953, EC 1.1.1.100). Catalysed by 3-oxoacyl-[acyl-carrier protein] reductase: P700755_003869.
7. (3R)-3-Hydroxyhexanoyl-[acyl-carrier protein] <=> trans-Hex-2-enoyl-[acp]. (3R)-3-Hydroxyhexanoyl-[acyl-carrier protein] <=> trans-Hex-2-enoyl-[acp] + H2O (R04954, EC 4.2.1.59). Catalysed by 3-hydroxyacyl-[acyl-carrier-protein] dehydratase: P700755_000480; UDP-3-O-[3-hydroxymyristoyl] N-acetylglucosamine deacetylase / 3-hydroxyacyl-[acyl-carrier-protein] dehydratase: P700755_003876.
8. trans-Hex-2-enoyl-[acp] <=> Hexanoyl-[acp]. Hexanoyl-[acp] + NAD+ <=> trans-Hex-2-enoyl-[acp] + NADH + H+ (R04955, EC 1.3.1.9). Catalysed by enoyl-[acyl-carrier protein] reductase I: P700755_000564, P700755_003928; enoyl-[acyl-carrier protein] reductase II: P700755_003095. Alternatively: Hexanoyl-[acp] + NADP+ <=> trans-Hex-2-enoyl-[acp] + NADPH + H+ (R04956, EC 1.3.1.10, 1.3.1.104). Catalysed by enoyl-[acyl-carrier protein] reductase I: P700755_000564, P700755_003928; enoyl-[acyl-carrier protein] reductase III: P700755_000481.
9. Hexanoyl-[acp] + Malonyl-[acyl-carrier protein] => 3-Oxooctanoyl-[acp]. Hexanoyl-[acp] + Malonyl-[acyl-carrier protein] <=> 3-Oxooctanoyl-[acp] + CO2 + Acyl-carrier protein (R04957, EC 2.3.1.179, 2.3.1.41). Catalysed by 3-oxoacyl-[acyl-carrier-protein] synthase I: P700755_000479; 3-oxoacyl-[acyl-carrier-protein] synthase II: P700755_002075.
10. 3-Oxooctanoyl-[acp] <=> (3R)-3-Hydroxyoctanoyl-[acyl-carrier protein]. (3R)-3-Hydroxyoctanoyl-[acyl-carrier protein] + NADP+ <=> 3-Oxooctanoyl-[acp] + NADPH + H+ (R04536, EC 1.1.1.100). Catalysed by 3-oxoacyl-[acyl-carrier protein] reductase: P700755_003869.
11. (3R)-3-Hydroxyoctanoyl-[acyl-carrier protein] <=> trans-Oct-2-enoyl-[acp]. (3R)-3-Hydroxyoctanoyl-[acyl-carrier protein] <=> trans-Oct-2-enoyl-[acp] + H2O (R04537, EC 4.2.1.59). Catalysed by 3-hydroxyacyl-[acyl-carrier-protein] dehydratase: P700755_000480; UDP-3-O-[3-hydroxymyristoyl] N-acetylglucosamine deacetylase / 3-hydroxyacyl-[acyl-carrier-protein] dehydratase: P700755_003876.
12. trans-Oct-2-enoyl-[acp] <=> Octanoyl-[acp]. Octanoyl-[acp] + NAD+ <=> trans-Oct-2-enoyl-[acp] + NADH + H+ (R04958, EC 1.3.1.9). Catalysed by enoyl-[acyl-carrier protein] reductase I: P700755_000564, P700755_003928; enoyl-[acyl-carrier protein] reductase II: P700755_003095. Alternatively: Octanoyl-[acp] + NADP+ <=> trans-Oct-2-enoyl-[acp] + NADPH + H+ (R04959, EC 1.3.1.10, 1.3.1.104). Catalysed by enoyl-[acyl-carrier protein] reductase I: P700755_000564, P700755_003928; enoyl-[acyl-carrier protein] reductase III: P700755_000481.
13. Octanoyl-[acp] + Malonyl-[acyl-carrier protein] => 3-Oxodecanoyl-[acp]. Octanoyl-[acp] + Malonyl-[acyl-carrier protein] <=> 3-Oxodecanoyl-[acp] + CO2 + Acyl-carrier protein (R04960, EC 2.3.1.179, 2.3.1.41). Catalysed by 3-oxoacyl-[acyl-carrier-protein] synthase I: P700755_000479; 3-oxoacyl-[acyl-carrier-protein] synthase II: P700755_002075.
14. 3-Oxodecanoyl-[acp] <=> (3R)-3-Hydroxydecanoyl-[acyl-carrier protein]. (3R)-3-Hydroxydecanoyl-[acyl-carrier protein] + NADP+ <=> 3-Oxodecanoyl-[acp] + NADPH (R04534, EC 1.1.1.100). Catalysed by 3-oxoacyl-[acyl-carrier protein] reductase: P700755_003869.
15. (3R)-3-Hydroxydecanoyl-[acyl-carrier protein] <=> trans-Dec-2-enoyl-[acp]. (3R)-3-Hydroxydecanoyl-[acyl-carrier protein] <=> trans-Dec-2-enoyl-[acp] + H2O (R04535, EC 4.2.1.59). Catalysed by 3-hydroxyacyl-[acyl-carrier-protein] dehydratase: P700755_000480; UDP-3-O-[3-hydroxymyristoyl] N-acetylglucosamine deacetylase / 3-hydroxyacyl-[acyl-carrier-protein] dehydratase: P700755_003876.
16. trans-Dec-2-enoyl-[acp] <=> Decanoyl-[acp]. Decanoyl-[acp] + NAD+ <=> trans-Dec-2-enoyl-[acp] + NADH + H+ (R04961, EC 1.3.1.9). Catalysed by enoyl-[acyl-carrier protein] reductase I: P700755_000564, P700755_003928; enoyl-[acyl-carrier protein] reductase II: P700755_003095. Alternatively: Decanoyl-[acp] + NADP+ <=> trans-Dec-2-enoyl-[acp] + NADPH + H+ (R04962, EC 1.3.1.10, 1.3.1.104). Catalysed by enoyl-[acyl-carrier protein] reductase I: P700755_000564, P700755_003928; enoyl-[acyl-carrier protein] reductase III: P700755_000481.
17. Decanoyl-[acp] + Malonyl-[acyl-carrier protein] => 3-Oxododecanoyl-[acp]. Decanoyl-[acp] + Malonyl-[acyl-carrier protein] <=> 3-Oxododecanoyl-[acp] + CO2 + Acyl-carrier protein (R04963, EC 2.3.1.179, 2.3.1.41). Catalysed by 3-oxoacyl-[acyl-carrier-protein] synthase I: P700755_000479; 3-oxoacyl-[acyl-carrier-protein] synthase II: P700755_002075.
18. 3-Oxododecanoyl-[acp] <=> (3R)-3-Hydroxydodecanoyl-[acyl-carrier protein]. (3R)-3-Hydroxydodecanoyl-[acyl-carrier protein] + NADP+ <=> 3-Oxododecanoyl-[acp] + NADPH + H+ (R04964, EC 1.1.1.100). Catalysed by 3-oxoacyl-[acyl-carrier protein] reductase: P700755_003869.
19. (3R)-3-Hydroxydodecanoyl-[acyl-carrier protein] <=> trans-Dodec-2-enoyl-[acp]. (3R)-3-Hydroxydodecanoyl-[acyl-carrier protein] <=> trans-Dodec-2-enoyl-[acp] + H2O (R04965, EC 4.2.1.59). Catalysed by 3-hydroxyacyl-[acyl-carrier-protein] dehydratase: P700755_000480; UDP-3-O-[3-hydroxymyristoyl] N-acetylglucosamine deacetylase / 3-hydroxyacyl-[acyl-carrier-protein] dehydratase: P700755_003876.
20. trans-Dodec-2-enoyl-[acp] <=> Dodecanoyl-[acyl-carrier protein]. Dodecanoyl-[acyl-carrier protein] + NAD+ <=> trans-Dodec-2-enoyl-[acp] + NADH + H+ (R04724, EC 1.3.1.9). Catalysed by enoyl-[acyl-carrier protein] reductase I: P700755_000564, P700755_003928; enoyl-[acyl-carrier protein] reductase II: P700755_003095. Alternatively: Dodecanoyl-[acyl-carrier protein] + NADP+ <=> trans-Dodec-2-enoyl-[acp] + NADPH + H+ (R04725, EC 1.3.1.10, 1.3.1.104). Catalysed by enoyl-[acyl-carrier protein] reductase I: P700755_000564, P700755_003928; enoyl-[acyl-carrier protein] reductase III: P700755_000481.
21. Dodecanoyl-[acyl-carrier protein] + Malonyl-[acyl-carrier protein] => 3-Oxotetradecanoyl-[acp]. Dodecanoyl-[acyl-carrier protein] + Malonyl-[acyl-carrier protein] <=> 3-Oxotetradecanoyl-[acp] + CO2 + Acyl-carrier protein (R04726, EC 2.3.1.179, 2.3.1.41). Catalysed by 3-oxoacyl-[acyl-carrier-protein] synthase I: P700755_000479; 3-oxoacyl-[acyl-carrier-protein] synthase II: P700755_002075.
22. 3-Oxotetradecanoyl-[acp] <=> (3R)-3-Hydroxytetradecanoyl-[acyl-carrier protein]. (3R)-3-Hydroxytetradecanoyl-[acyl-carrier protein] + NADP+ <=> 3-Oxotetradecanoyl-[acp] + NADPH + H+ (R04566, EC 1.1.1.100). Catalysed by 3-oxoacyl-[acyl-carrier protein] reductase: P700755_003869.
23. (3R)-3-Hydroxytetradecanoyl-[acyl-carrier protein] <=> trans-Tetradec-2-enoyl-[acp]. (3R)-3-Hydroxytetradecanoyl-[acyl-carrier protein] <=> trans-Tetradec-2-enoyl-[acp] + H2O (R04568, EC 4.2.1.59). Catalysed by 3-hydroxyacyl-[acyl-carrier-protein] dehydratase: P700755_000480; UDP-3-O-[3-hydroxymyristoyl] N-acetylglucosamine deacetylase / 3-hydroxyacyl-[acyl-carrier-protein] dehydratase: P700755_003876.
24. trans-Tetradec-2-enoyl-[acp] <=> Tetradecanoyl-[acp]. Tetradecanoyl-[acp] + NAD+ <=> trans-Tetradec-2-enoyl-[acp] + NADH + H+ (R04966, EC 1.3.1.9). Catalysed by enoyl-[acyl-carrier protein] reductase I: P700755_000564, P700755_003928; enoyl-[acyl-carrier protein] reductase II: P700755_003095. Alternatively: Tetradecanoyl-[acp] + NADP+ <=> trans-Tetradec-2-enoyl-[acp] + NADPH + H+ (R04967, EC 1.3.1.10, 1.3.1.104). Catalysed by enoyl-[acyl-carrier protein] reductase I: P700755_000564, P700755_003928; enoyl-[acyl-carrier protein] reductase III: P700755_000481.
25. Tetradecanoyl-[acp] + Malonyl-[acyl-carrier protein] => 3-Oxohexadecanoyl-[acp]. Tetradecanoyl-[acp] + Malonyl-[acyl-carrier protein] <=> 3-Oxohexadecanoyl-[acp] + CO2 + Acyl-carrier protein (R04968, EC 2.3.1.179, 2.3.1.41). Catalysed by 3-oxoacyl-[acyl-carrier-protein] synthase I: P700755_000479; 3-oxoacyl-[acyl-carrier-protein] synthase II: P700755_002075.
26. 3-Oxohexadecanoyl-[acp] <=> (3R)-3-Hydroxypalmitoyl-[acyl-carrier protein]. (3R)-3-Hydroxypalmitoyl-[acyl-carrier protein] + NADP+ <=> 3-Oxohexadecanoyl-[acp] + NADPH + H+ (R04543, EC 1.1.1.100). Catalysed by 3-oxoacyl-[acyl-carrier protein] reductase: P700755_003869.
27. (3R)-3-Hydroxypalmitoyl-[acyl-carrier protein] <=> trans-Hexadec-2-enoyl-[acp]. (3R)-3-Hydroxypalmitoyl-[acyl-carrier protein] <=> trans-Hexadec-2-enoyl-[acp] + H2O (R04544, EC 4.2.1.59). Catalysed by 3-hydroxyacyl-[acyl-carrier-protein] dehydratase: P700755_000480; UDP-3-O-[3-hydroxymyristoyl] N-acetylglucosamine deacetylase / 3-hydroxyacyl-[acyl-carrier-protein] dehydratase: P700755_003876.
28. trans-Hexadec-2-enoyl-[acp] <=> Hexadecanoyl-[acp]. Hexadecanoyl-[acp] + NAD+ <=> trans-Hexadec-2-enoyl-[acp] + NADH + H+ (R04969, EC 1.3.1.9). Catalysed by enoyl-[acyl-carrier protein] reductase I: P700755_000564, P700755_003928; enoyl-[acyl-carrier protein] reductase II: P700755_003095. Alternatively: Hexadecanoyl-[acp] + NADP+ <=> trans-Hexadec-2-enoyl-[acp] + NADPH + H+ (R04970, EC 1.3.1.10, 1.3.1.104). Catalysed by enoyl-[acyl-carrier protein] reductase I: P700755_000564, P700755_003928; enoyl-[acyl-carrier protein] reductase III: P700755_000481.

[Fatty acid biosynthesis, initiation (module M00082, complete in this genome)]
1. Acetyl-CoA <=> Malonyl-CoA. ATP + Acetyl-CoA + HCO3- <=> ADP + Orthophosphate + Malonyl-CoA (R00742, EC 6.4.1.2). Catalysed by acetyl-CoA carboxylase, biotin carboxylase subunit: P700755_001984; acetyl-CoA carboxylase carboxyl transferase subunit alpha: P700755_002607; acetyl-CoA carboxylase carboxyl transferase subunit beta: P700755_000085; acetyl-CoA carboxylase biotin carboxyl carrier protein: P700755_001985.
2. Malonyl-CoA => Malonyl-[acyl-carrier protein]. Malonyl-CoA + Acyl-carrier protein <=> CoA + Malonyl-[acyl-carrier protein] (R01626, EC 2.3.1.39). Catalysed by [acyl-carrier-protein] S-malonyltransferase: P700755_002547.
3. From the substrate of step 1: Acetyl-CoA => Acetyl-[acyl-carrier protein]. Reaction R01624. No gene is listed for this step.
4. Acetyl-[acyl-carrier protein] + Malonyl-[acyl-carrier protein] => Acetoacetyl-[acp]. Reaction R04355 (P700755_000479, P700755_002075), as in step 1 of module M00083.
* Alternative to steps 3-4: Acetyl-CoA + Malonyl-[acyl-carrier protein] => Acetoacetyl-[acp]. Acetyl-CoA + Malonyl-[acyl-carrier protein] <=> Acetoacetyl-[acp] + CoA + CO2 (R10707, EC 2.3.1.180). Catalysed by 3-oxoacyl-[acyl-carrier-protein] synthase III: P700755_001594, P700755_001600, P700755_001986, P700755_002525, P700755_002631, P700755_003927.

[Further reactions]
* Hexadecanoic acid => Palmitoyl-CoA. ATP + Hexadecanoic acid + CoA <=> AMP + Palmitoyl-CoA + Diphosphate (R01280, EC 6.2.1.3). Catalysed by long-chain-fatty-acid---CoA ligase: P700755_003379, P700755_003969.
* Acyl-[acyl-carrier protein] + Malonyl-[acyl-carrier protein] => 3-Oxoacyl-[acyl-carrier protein]. Acyl-[acyl-carrier protein] + Malonyl-[acyl-carrier protein] <=> 3-Oxoacyl-[acyl-carrier protein] + CO2 + Acyl-carrier protein (R02768, EC 2.3.1.179, 2.3.1.41). Catalysed by 3-oxoacyl-[acyl-carrier-protein] synthase I: P700755_000479; 3-oxoacyl-[acyl-carrier-protein] synthase II: P700755_002075.
* 3-Oxoacyl-[acyl-carrier protein] <=> (3R)-3-Hydroxyacyl-[acyl-carrier protein]. (3R)-3-Hydroxyacyl-[acyl-carrier protein] + NADP+ <=> 3-Oxoacyl-[acyl-carrier protein] + NADPH + H+ (R02767, EC 1.1.1.100). Catalysed by 3-oxoacyl-[acyl-carrier protein] reductase: P700755_003869.
* (3R)-3-Hydroxyacyl-[acyl-carrier protein] <=> trans-2,3-Dehydroacyl-[acyl-carrier protein]. (3R)-3-Hydroxyacyl-[acyl-carrier protein] <=> trans-2,3-Dehydroacyl-[acyl-carrier protein] + H2O (R10208, EC 4.2.1.59). Catalysed by 3-hydroxyacyl-[acyl-carrier-protein] dehydratase: P700755_000480; UDP-3-O-[3-hydroxymyristoyl] N-acetylglucosamine deacetylase / 3-hydroxyacyl-[acyl-carrier-protein] dehydratase: P700755_003876.
* trans-2,3-Dehydroacyl-[acyl-carrier protein] <=> Acyl-[acyl-carrier protein]. Acyl-[acyl-carrier protein] + NAD+ <=> trans-2,3-Dehydroacyl-[acyl-carrier protein] + NADH + H+ (R01403, EC 1.3.1.9). Catalysed by enoyl-[acyl-carrier protein] reductase I: P700755_000564, P700755_003928; enoyl-[acyl-carrier protein] reductase II: P700755_003095.
* trans-2,3-Dehydroacyl-[acyl-carrier protein] <=> Acyl-[acyl-carrier protein]. Acyl-[acyl-carrier protein] + NADP+ <=> trans-2,3-Dehydroacyl-[acyl-carrier protein] + NADPH + H+ (R01404, EC 1.3.1.10, 1.3.1.104). Catalysed by enoyl-[acyl-carrier protein] reductase I: P700755_000564, P700755_003928; enoyl-[acyl-carrier protein] reductase III: P700755_000481.
* Hexadecanoyl-[acp] + Malonyl-[acyl-carrier protein] => 3-Oxostearoyl-[acp]. Hexadecanoyl-[acp] + Malonyl-[acyl-carrier protein] <=> 3-Oxostearoyl-[acp] + Acyl-carrier protein + CO2 (R07762, EC 2.3.1.179, 2.3.1.41). Catalysed by 3-oxoacyl-[acyl-carrier-protein] synthase I: P700755_000479; 3-oxoacyl-[acyl-carrier-protein] synthase II: P700755_002075.
* 3-Oxostearoyl-[acp] <=> (3R)-3-Hydroxyoctadecanoyl-[acyl-carrier protein]. 3-Oxostearoyl-[acp] + NADPH + H+ <=> (3R)-3-Hydroxyoctadecanoyl-[acyl-carrier protein] + NADP+ (R07763, EC 1.1.1.100). Catalysed by 3-oxoacyl-[acyl-carrier protein] reductase: P700755_003869.
* (3R)-3-Hydroxyoctadecanoyl-[acyl-carrier protein] <=> (2E)-Octadecenoyl-[acp]. (3R)-3-Hydroxyoctadecanoyl-[acyl-carrier protein] <=> (2E)-Octadecenoyl-[acp] + H2O (R07764, EC 2.3.1.-, 4.2.1.-). Catalysed by 3-hydroxyacyl-[acyl-carrier-protein] dehydratase: P700755_000480.
* (2E)-Octadecenoyl-[acp] <=> Octadecanoyl-[acyl-carrier protein]. (2E)-Octadecenoyl-[acp] + NADH + H+ <=> Octadecanoyl-[acyl-carrier protein] + NAD+ (R07765, EC 1.3.1.9). Catalysed by enoyl-[acyl-carrier protein] reductase I: P700755_000564, P700755_003928; enoyl-[acyl-carrier protein] reductase II: P700755_003095.
* Long-chain fatty acid => Long-chain acyl-CoA. ATP + Long-chain fatty acid + CoA <=> AMP + Diphosphate + Long-chain acyl-CoA (R00390, EC 6.2.1.3). Catalysed by long-chain-fatty-acid---CoA ligase: P700755_003379, P700755_003969.

[Other genes on the map]
* P700755_000477: hypothetical protein [K02078]
* P700755_001595: acyl carrier protein AcpP [K02078]
* P700755_002076: acyl carrier protein AcpP [K02078]

[Modules complete in this genome]
* beta-Oxidation, acyl-CoA synthesis (M00086)
* Fatty acid biosynthesis, initiation (M00082)
* Fatty acid biosynthesis, elongation (M00083)
